Organism: Amborella trichopoda
Source: MapMan bin assignment (PLAZA 5.0)

Genes assigned to this bin (1):
- ATR0598G008

MapMan bin: Cell cycle organisation > organelle division > plastid division > plastid-nucleoid partitioning factor (YLMG1)
Identifier: 13.6.1.6
Parent bin: Cell cycle organisation > organelle division > plastid division
